Selenocompound metabolism - Nematolebias whitei (Rio pearlfish)
KEGG pathway nwh00450
Organism: Nematolebias whitei (Rio pearlfish) (Eukaryotes > Animals > Fishes > other Teleostei)
Projected from a reference pathway through KEGG orthologs, so not all of it need apply to this organism.
Class: Metabolism > Metabolism of other amino acids

## Reactions
* L-Selenocysteine => L-Alanine + Hydrogen selenide. L-Selenocysteine + Reduced acceptor <=> Hydrogen selenide + L-Alanine + Acceptor (R03599, EC 4.4.1.16). Catalysed by selenocysteine lyase: scly (119408172).
* Hydrogen selenide => Selenophosphoric acid. ATP + Hydrogen selenide + H2O <=> AMP + Selenophosphoric acid + Orthophosphate (R03595, EC 2.7.9.3). Catalysed by selenide, water dikinase: sephs1 (119415667), sephs3 (119417206).
* O-Phosphoseryl-tRNA(Sec) + Selenophosphoric acid => L-Selenocysteinyl-tRNA(Sec). O-Phosphoseryl-tRNA(Sec) + Selenophosphoric acid + H2O <=> L-Selenocysteinyl-tRNA(Sec) + 2 Orthophosphate (R08224, EC 2.9.1.2). Catalysed by O-phospho-L-seryl-tRNASec:L-selenocysteinyl-tRNA synthase: sepsecs (119409000).
* Selenate => Adenylyl selenate. ATP + Selenate <=> Diphosphate + Adenylyl selenate (R04929, EC 2.7.7.4). Catalysed by 3'-phosphoadenosine 5'-phosphosulfate synthase: 119412949, papss1 (119422644).
* Se-Methyl-L-selenocysteine => Methaneselenol. Se-Methyl-L-selenocysteine + H2O <=> Pyruvate + Ammonia + Methaneselenol (R09366, EC 4.4.1.1, 4.4.1.13). Catalysed by kynurenine---oxoglutarate transaminase / cysteine-S-conjugate beta-lyase / glutamine---phenylpyruvate transaminase: kyat1 (119424855), 119430827; cystathionine gamma-lyase: 119407771.
* Se-Methyl-L-selenocysteine => Methylselenopyruvate. Se-Methyl-L-selenocysteine + 4-Methylthio-2-oxobutanoic acid <=> Methylselenopyruvate + L-Methionine (R09373, EC 2.6.1.-). Catalysed by kynurenine---oxoglutarate transaminase / cysteine-S-conjugate beta-lyase / glutamine---phenylpyruvate transaminase: kyat1, 119430827.
* L-Selenocystathionine => Selenohomocysteine. L-Selenocystathionine + H2O <=> Selenohomocysteine + Ammonia + Pyruvate (R04941, EC 4.4.1.13). Catalysed by kynurenine---oxoglutarate transaminase / cysteine-S-conjugate beta-lyase / glutamine---phenylpyruvate transaminase: kyat1, 119430827.
* Selenohomocysteine => L-Selenomethionine. Selenohomocysteine + 5-Methyltetrahydropteroyltri-L-glutamate <=> L-Selenomethionine + Tetrahydropteroyltri-L-glutamate (R09365, EC 2.1.1.13). Catalysed by 5-methyltetrahydrofolate--homocysteine methyltransferase: mtr (119424108).
* L-Selenomethionine => Methaneselenol. L-Selenomethionine + H2O <=> Methaneselenol + Ammonia + 2-Oxobutanoate (R04770, EC 4.4.1.1). Catalysed by cystathionine gamma-lyase: 119407771.
* L-Selenomethionine => Selenomethionyl-tRNA(Met). ATP + L-Selenomethionine + tRNA(Met) <=> AMP + Diphosphate + Selenomethionyl-tRNA(Met) (R04773, EC 6.1.1.10). Catalysed by methionyl-tRNA synthetase: mars2 (119408850), mars1 (119412421).
* Selenite => Hydrogen selenide. Hydrogen selenide + 3 NADP+ + 3 H2O <=> Selenite + 3 NADPH + 5 H+ (R03596, EC 1.8.1.9). Catalysed by thioredoxin reductase (NADPH): txnrd3 (119411758), txnrd2.2 (119413543).
* L-Seryl-tRNA(Sec) => O-Phosphoseryl-tRNA(Sec). L-Seryl-tRNA(Sec) + ATP <=> O-Phosphoseryl-tRNA(Sec) + ADP (R08223, EC 2.7.1.164). Catalysed by O-phosphoseryl-tRNA(Sec) kinase: pstk (119423719).
* Methylselenic acid => Methaneselenol. 2 NADPH + 2 H+ + Methylselenic acid <=> 2 NADP+ + 2 H2O + Methaneselenol (R09372, EC 1.8.1.9). Catalysed by thioredoxin reductase (NADPH): txnrd3, txnrd2.2.
